Glutathione metabolism in Pachyramphus minor

Class: Sulfur metabolism. Proteins placed by automatic annotation (unreviewed entries).

Member: glutathione gamma-glutamate hydrolase (EC 3.4.19.13); gamma-glutamyltransferase (EC 2.3.2.2). Genes: Ggt5 (PACMIN_R09108, A0A7K5D249), Ggt7 (PACMIN_R02267, A0A7K5DQJ1)
  glutathione + H2O = L-cysteinylglycine + L-glutamate [RHEA:28807]
  an S-substituted glutathione + H2O = an S-substituted L-cysteinylglycine + L-glutamate [RHEA:59468]
  an N-terminal (5-L-glutamyl)-[peptide] + an alpha-amino acid = 5-L-glutamyl amino acid + an N-terminal L-alpha-aminoacyl-[peptide] [RHEA:23904]
Member: glutathione gamma-glutamate hydrolase (EC 3.4.19.13); gamma-glutamyltransferase (EC 2.3.2.2). Genes: Ggt1 (PACMIN_R01489, A0A7K5D2Q4)
  an S-substituted glutathione + H2O = an S-substituted L-cysteinylglycine + L-glutamate [RHEA:59468]
  an N-terminal (5-L-glutamyl)-[peptide] + an alpha-amino acid = 5-L-glutamyl amino acid + an N-terminal L-alpha-aminoacyl-[peptide] [RHEA:23904]
  glutathione + H2O = L-cysteinylglycine + L-glutamate [RHEA:28807]
